Pathway: Fructose and mannose metabolism - Micropruina glycogenica
KEGG pathway mgg00051
Organism: Micropruina glycogenica (Prokaryotes > Bacteria > Actinomycetota > Micropruina)
Derived from the reference map by orthology, which does not show that the pathway is active here.
Class: Metabolism > Carbohydrate metabolism

GDP-Man biosynthesis, Fru-6P => GDP-Man (module M01000, complete in this genome):
Step 1: D-Fructose 6-phosphate <=> D-Mannose 6-phosphate. D-Mannose 6-phosphate <=> D-Fructose 6-phosphate (R00772, EC 5.3.1.8). Catalysed by mannose-6-phosphate isomerase: MPLG2_3789.
Step 2: D-Mannose 6-phosphate <=> D-Mannose 1-phosphate (R01818, EC 5.4.2.8). Catalysed by phosphomannomutase: pmm (MPLG2_2175), MPLG2_2225.
Step 3: D-Mannose 1-phosphate => GDP-mannose. GTP + D-Mannose 1-phosphate <=> Diphosphate + GDP-mannose (R00885, EC 2.7.7.13). Catalysed by mannose-1-phosphate guanylyltransferase: MPLG2_2183.

Further reactions:
* D-Fructose => D-Fructose 6-phosphate. ATP + D-Fructose <=> ADP + D-Fructose 6-phosphate (R00760, EC 2.7.1.4). Catalysed by fructokinase: kdgK (MPLG2_0144).
* D-Fructose 6-phosphate => D-Fructose 1,6-bisphosphate. ATP + D-Fructose 6-phosphate <=> ADP + D-Fructose 1,6-bisphosphate (R00756, EC 2.7.1.11). Catalysed by 6-phosphofructokinase 1: MPLG2_2474; ATP-dependent phosphofructokinase / diphosphate-dependent phosphofructokinase: pfkA (MPLG2_2651).
* D-Fructose 6-phosphate <=> D-Fructose 1,6-bisphosphate. Diphosphate + D-Fructose 6-phosphate <=> Orthophosphate + D-Fructose 1,6-bisphosphate (R00764, EC 2.7.1.90). Catalysed by diphosphate-dependent phosphofructokinase: pfp (MPLG2_1057); ATP-dependent phosphofructokinase / diphosphate-dependent phosphofructokinase: pfkA.
* D-Fructose 1,6-bisphosphate <=> D-Glyceraldehyde 3-phosphate. D-Fructose 1,6-bisphosphate <=> Glycerone phosphate + D-Glyceraldehyde 3-phosphate (R01068, EC 4.1.2.13). Catalysed by fructose-bisphosphate aldolase, class I: fda (MPLG2_0264); fructose-bisphosphate aldolase, class II: MPLG2_3851, fba (MPLG2_0168).
* D-Glyceraldehyde 3-phosphate <=> Glycerone phosphate (R01015, EC 5.3.1.1). Catalysed by triosephosphate isomerase (TIM): tpiA (MPLG2_2054).
* D-Fructose 1-phosphate <=> Glycerone phosphate + D-Glyceraldehyde (R02568, EC 4.1.2.13). Catalysed by fructose-bisphosphate aldolase, class I: fda; fructose-bisphosphate aldolase, class II: MPLG2_3851, fba.
* D-Fructose 1-phosphate => D-Fructose 1,6-bisphosphate. ATP + D-Fructose 1-phosphate <=> ADP + D-Fructose 1,6-bisphosphate (R13203, EC 2.7.1.56). Catalysed by 1-phosphofructokinase: MPLG2_3760.
* D-Fructose => D-Fructose 1-phosphate. Protein N(pi)-phospho-L-histidine + D-Fructose <=> Protein histidine + D-Fructose 1-phosphate (R03232, EC 2.7.1.202). Catalysed by fructose PTS system EIIBC or EIIC component: MPLG2_3761.
* Fructan => D-Fructose. Fructan(n+1) + H2O <=> D-Fructose + Fructan(n) (R00879, EC 3.2.1.80). Catalysed by fructan beta-fructosidase: MPLG2_2490.
* D-Sorbitol <=> D-Fructose. D-Sorbitol + NAD+ <=> D-Fructose + NADH + H+ (R00875, EC 1.1.1.14). Catalysed by L-iditol 2-dehydrogenase: MPLG2_2558.
* D-Sorbitol => Sorbitol 6-phosphate. Protein N(pi)-phospho-L-histidine + D-Sorbitol <=> Protein histidine + Sorbitol 6-phosphate (R05820, EC 2.7.1.198). Catalysed by glucitol/sorbitol PTS system EIIA component: MPLG2_3769; glucitol/sorbitol PTS system EIIB component: srlE (MPLG2_3768); glucitol/sorbitol PTS system EIIC component: srlA (MPLG2_3767).
* D-Allose 6-phosphate <=> D-Allulose 6-phosphate (R09030, EC 5.3.1.6). Catalysed by ribose 5-phosphate isomerase B: derI (MPLG2_3111), rpiB (MPLG2_0405), rpiB (MPLG2_0537).
* D-Mannitol 1-phosphate <=> D-Fructose 6-phosphate. D-Mannitol 1-phosphate + NAD+ <=> D-Fructose 6-phosphate + NADH + H+ (R00758, EC 1.1.1.17). Catalysed by mannitol-1-phosphate 5-dehydrogenase: mtlD (MPLG2_2330).
* Mannitol => D-Mannitol 1-phosphate. Protein N(pi)-phospho-L-histidine + Mannitol <=> Protein histidine + D-Mannitol 1-phosphate (R02704, EC 2.7.1.197). Catalysed by mannitol PTS system EIICBA or EIICB component: mtlA (MPLG2_2331).

Modules complete in this genome:
* GDP-Man biosynthesis, Fru-6P => GDP-Man (M01000)
